# Secondary metabolism > terpenoids > isoprenyl diphosphate biosynthesis > geranyl diphosphate synthase complex > catalytic subunit LSU/IDS11

Organism: Arabidopsis thaliana
Source: MapMan bin assignment (MapMan store resource 532)

Genes assigned to this bin (2):
- GGPS1 (geranylgeranyl pyrophosphate synthase 1)
- AT2G18620 (Terpenoid synthases superfamily protein)

Identifier: 9.1.3.1.1
Parent bin: Secondary metabolism > terpenoids > isoprenyl diphosphate biosynthesis > geranyl diphosphate synthase complex
